Organism: Ferrimonas aestuarii. Proteins placed by automatic annotation (unreviewed entries).

Sub-pathway: prephenate from chorismate
Step 1 of 1: chorismate mutase (EC 5.4.99.5); prephenate dehydrogenase (EC 1.3.1.12). Genes: tyrA (FCL42_08990, A0A4U1BN35)
  chorismate = prephenate [RHEA:13897]
  prephenate + NAD(+) = 3-(4-hydroxyphenyl)pyruvate + CO2 + NADH [RHEA:13869]
Step 1 of 1: chorismate mutase (EC 5.4.99.5); prephenate dehydratase (EC 4.2.1.51). Genes: FCL42_09000 (A0A4U1BQW9)
  chorismate = prephenate [RHEA:13897]
  prephenate + H(+) = 3-phenylpyruvate + CO2 + H2O [RHEA:21648]

Pathway: prephenate biosynthesis (metabolic intermediate biosynthesis) in Ferrimonas aestuarii.
